Organism: Saccharolobus shibatae. Proteins placed by automatic annotation (unreviewed entries).

Sub-pathway: D-glyceraldehyde 3-phosphate from glycerone phosphate
Step 1 of 1: triose-phosphate isomerase (EC 5.3.1.1). Genes: tpiA (J5U22_00920, A0A8F5BZL6)
  D-glyceraldehyde 3-phosphate = dihydroxyacetone phosphate [RHEA:18585]

Sub-pathway: pyruvate from D-glyceraldehyde 3-phosphate
Step 1 of 5: glyceraldehyde-3-phosphate dehydrogenase (phosphorylating) (EC 1.2.1.12); glyceraldehyde-3-phosphate dehydrogenase (NAD(P)(+)) (phosphorylating) (EC 1.2.1.59). Genes: gap (J5U22_02891, A0A8F5C3H8)
  D-glyceraldehyde 3-phosphate + phosphate + NAD(+) = (2R)-3-phospho-glyceroyl phosphate + NADH + H(+) [RHEA:10300]
  D-glyceraldehyde 3-phosphate + phosphate + NADP(+) = (2R)-3-phospho-glyceroyl phosphate + NADPH + H(+) [RHEA:10296]
Step 2 of 5: phosphoglycerate kinase (EC 2.7.2.3). Genes: pgk (J5U22_02890, A0A8F5GXG5)
  (2R)-3-phosphoglycerate + ATP = (2R)-3-phospho-glyceroyl phosphate + ADP [RHEA:14801]
Step 3 of 5: phosphoglycerate mutase (2,3-diphosphoglycerate-dependent) (EC 5.4.2.11); phosphoglycerate mutase (2,3-diphosphoglycerate-independent) (EC 5.4.2.12). Genes: apgM (J5U22_02997, A0A8F5C3U5)
  (2R)-2-phosphoglycerate = (2R)-3-phosphoglycerate [RHEA:15901]
Step 4 of 5: phosphopyruvate hydratase (EC 4.2.1.11). Genes: eno (J5U22_02601, A0A8F5C2U6)
  (2R)-2-phosphoglycerate = phosphoenolpyruvate + H2O [RHEA:10164]

Pathway: glycolysis (carbohydrate degradation) in Saccharolobus shibatae.
